AGORA2 Centipeda periodontii DSM 2778: genome-scale metabolic model of Centipeda periodontii DSM 2778 (version 2.01)
AGORA2 reconstructs the metabolism of human-associated microbes: drafts from KBase/ModelSEED refined with the DEMETER pipeline (Heinken et al. 2023, PMID 36658342).

The model has 1153 reactions, 1069 metabolites and 538 genes. Metabolites by compartment: cytosol 839, extracellular space 115, periplasm 115.

Subsystems (reactions, genes):
- Transport, periplasmatic: 240, 0
- Exchange/demand reaction: 124, 105
- Fatty acid synthesis: 96, 9
- Glycerophospholipid metabolism: 92, 9
- Cell wall biosynthesis: 38, 19
- Nucleotide interconversion: 38, 20
- Lipopolysaccharide biosynthesis: 30, 15
- Glycolysis/gluconeogenesis: 29, 24
- Vitamin B12 metabolism: 24, 13
- Valine, leucine, and isoleucine metabolism: 20, 11
- Folate metabolism: 19, 12
- Citric acid cycle: 18, 20
- Methionine and cysteine metabolism: 18, 13
- Peptide metabolism: 18, 3
- Pentose phosphate pathway: 16, 24
- Arginine and proline metabolism: 15, 17
- Aminosugar metabolism: 15, 19
- Reactions with no subsystem: 15, 4
- Pyruvate metabolism: 14, 13
- Terpenoid backbone biosynthesis: 14, 8
- Ubiquinone and other terpenoid-quinone biosynthesis: 13, 0
- Pyrimidine synthesis: 13, 15
- Purine synthesis: 11, 10
- Starch and sucrose metabolism: 11, 9
- Vitamin B2 metabolism: 11, 7
- Glycine, serine, alanine, and threonine metabolism: 11, 20
- Histidine metabolism: 11, 13
- Phenylalanine metabolism: 11, 14
- Fructose and mannose metabolism: 11, 16
- NAD metabolism: 10, 8
- Pyrimidine catabolism: 9, 6
- Glyoxylate and dicarboxylate metabolism: 9, 13
- CoA synthesis: 8, 6
- Tryptophan metabolism: 8, 7
- Vitamin B6 metabolism: 7, 5
- Purine catabolism: 7, 4
- Alanine and aspartate metabolism: 7, 8
- Galactose metabolism: 7, 11
- Propanoate metabolism: 6, 4
- Urea cycle: 6, 7
- Thiamine metabolism: 6, 6
- Heme synthesis: 5, 5
- Glutamate metabolism: 5, 5
- Pentose and glucuronate interconversions: 4, 5
- Nucleotide salvage pathway: 4, 4
- Biotin metabolism: 4, 4
- Drug metabolism: 4, 2
- Lysine metabolism: 4, 4
- Cholesterol metabolism: 4, 3
- Plant polysaccharide degradation: 4, 3
- Beta-alanine metabolism: 3, 1
- Fatty acid oxidation: 3, 4
- Tyrosine metabolism: 3, 6
- Glutathione metabolism: 2, 3
- Nucleotide sugar metabolism: 2, 2
- tRNA Charging: 2, 2
- Unassigned: 2, 3
- Carbon fixation pathways in prokaryotes: 1, 1
- Methane metabolism: 1, 1
- Ascorbate and aldarate metabolism: 1, 1
- Heparan sulfate degradation: 1, 1
- Tetrahydrobiopterin metabolism: 1, 2
- Miscellaneous: 1, 1
- Butanoate metabolism: 1, 1
- Nitrogen metabolism: 1, 1
- Oxidative phosphorylation: 1, 1
- ROS detoxification: 1, 1
- Others: 1, 1
- Sulfur metabolism: 1, 2